L-Lactaldehyde Degradation (Aerobic) (SMP0360117)

Organism: Veillonella dispar ATCC 17748
Category: Metabolite Pathway / Metabolic
Propagated by homology from SMP0002085

Description:
(S)-lactaldehyde is derived from degradation of L-fucose and rhamnose. (S)-lactaldehyde is converted to lactic acid by lactaldehyde dehydrogenase with NAD as cofactor. L-lactate dehydrogenase dehydrogenates lactic acid to pyruvic acid for the pathway of glycolysis and pyruvate dehydrogenase.

Compounds and other labels in the diagram:
(S)-lactaldehyde; Hydrogen Ion; L-Lactic acid; NAD; NADH; oxidized electron acceptor; Protein; Pyruvic acid; reduced electron acceptor; Rhamnose; Water